GMP biosynthesis in Exophiala oligosperma

Class: Purine metabolism. Proteins placed by automatic annotation (unreviewed entries).

Sub-pathway: GMP from XMP (L-Gln route)
Step 1 of 1: GMP synthase (glutamine-hydrolyzing) (EC 6.3.5.2). Genes: PV06_01884 (A0A0D2DUI5)
  XMP + L-glutamine + ATP + H2O = GMP + L-glutamate + AMP + diphosphate + 2 H(+) [RHEA:11680]
